Lipoprotein biosynthesis (signal peptide cleavage) in Chitinophaga oryziterrae

Class: Protein modification. Proteins placed by automatic annotation (unreviewed entries).

Other members. Genes: lspA (GO495_30665, A0A6N8JI96)
